GDP-alpha-D-mannose biosynthesis in Helobdella robusta

Class: Nucleotide-sugar biosynthesis. Proteins placed by automatic annotation (unreviewed entries).

Sub-pathway: alpha-D-mannose 1-phosphate from D-fructose 6-phosphate
Step 1 of 2: mannose-6-phosphate isomerase (EC 5.3.1.8). Genes: 20201514 (T1EY64)
  D-mannose 6-phosphate = D-fructose 6-phosphate [RHEA:12356]
Step 2 of 2: phosphomannomutase (EC 5.4.2.8). Genes: 20197714 (T1EMB4)
  alpha-D-mannose 1-phosphate = D-mannose 6-phosphate [RHEA:11140]

Not placed at a step:
Other members. Genes: 20194861 (T1EE59)
